Proline biosynthesis in Bordetella petrii DSM 12804

Genome GCF_000067205.1 (Betaproteobacteria); 4 of 4 orthologous groups present.

- ProB, Glutamate 5-kinase (COG0263; EC 2.7.2.11): BPET_RS23690 (WP_012251505.1, 378 aa)
- ProA, Gamma-glutamyl phosphate reductase (COG0014; EC 1.2.1.41): BPET_RS16860 (WP_041863020.1, 426 aa)
- ProC, Pyrroline-5-carboxylate reductase (COG0345; EC 1.5.1.2): BPET_RS11740 (WP_012249231.1, 277 aa)
- OCDMu, Ornithine cyclodeaminase (COG2423; EC 4.3.1.12): BPET_RS01430 (WP_012247312.1, 303 aa), BPET_RS03785 (WP_012247764.1, 364 aa), BPET_RS14325 (WP_012249735.1, 320 aa)
